Protein lipoylation via endogenous pathway in Sulfitobacter guttiformis

Class: Protein modification. Proteins placed by automatic annotation (unreviewed entries).

Sub-pathway: protein N(6)-(lipoyl)lysine from octanoyl-[acyl-carrier-protein]
Step 1 of 2: lipoyl(octanoyl) transferase (EC 2.3.1.181). Genes: lipB (C8N30_3523, A0A420DJH8)
  octanoyl-[ACP] + L-lysyl-[protein] = N(6)-octanoyl-L-lysyl-[protein] + holo-[ACP] + H(+) [RHEA:17665]
Step 2 of 2: lipoyl synthase (EC 2.8.1.8). Genes: lipA (C8N30_3021, A0A420DI65)
  [[Fe-S] cluster scaffold protein carrying a second [4Fe-4S](2+) cluster] + N(6)-octanoyl-L-lysyl-[protein] + 2 oxidized [2Fe-2S]-[ferredoxin] + 2 S-adenosyl-L-methionine + 4 H(+) = [[Fe-S] cluster scaffold protein] + N(6)-[(R)-dihydrolipoyl]-L-lysyl-[protein] + 4 Fe(3+) + 2 hydrogen sulfide + 2 5'-deoxyadenosine + 2 L-methionine + 2 reduced [2Fe-2S]-[ferredoxin] [RHEA:16585]
